Organism: Lactovum miscens. Proteins placed by automatic annotation (unreviewed entries).

Sub-pathway: 5,6,7,8-tetrahydrofolate from 7,8-dihydrofolate
Step 1 of 1: dihydrofolate reductase (EC 1.5.1.3). Genes: HNQ37_001536 (A0A841C8F9)
  (6S)-5,6,7,8-tetrahydrofolate + NADP(+) = 7,8-dihydrofolate + NADPH + H(+) [RHEA:15009]

Pathway: tetrahydrofolate biosynthesis (cofactor biosynthesis) in Lactovum miscens.
